Pathway: Glycine, serine and threonine metabolism - Aliiglaciecola sp. LCG003
KEGG pathway alii00260
Organism: Aliiglaciecola sp. LCG003 (Prokaryotes > Bacteria > other Gammaproteobacteria > Aliiglaciecola)
Genes are placed on KEGG's reference pathway by orthology. The organism may not use every step.
Class: Metabolism > Amino acid metabolism

Threonine biosynthesis, aspartate => homoserine => threonine (module M00018, complete in this genome):
Step 1: L-Aspartate => 4-Phospho-L-aspartate. ATP + L-Aspartate <=> ADP + 4-Phospho-L-aspartate (R00480, EC 2.7.2.4). Catalysed by aspartate kinase: lysC (QR722_03875); bifunctional aspartokinase / homoserine dehydrogenase 1: thrA (QR722_15230).
Step 2: 4-Phospho-L-aspartate => L-Aspartate 4-semialdehyde. L-Aspartate 4-semialdehyde + Orthophosphate + NADP+ <=> 4-Phospho-L-aspartate + NADPH + H+ (R02291, EC 1.2.1.11). Catalysed by aspartate-semialdehyde dehydrogenase: QR722_13200.
Step 3: L-Aspartate 4-semialdehyde <=> L-Homoserine. L-Homoserine + NAD+ <=> L-Aspartate 4-semialdehyde + NADH + H+ (R01773, EC 1.1.1.3). Catalysed by bifunctional aspartokinase / homoserine dehydrogenase 1: thrA. Alternatively: L-Homoserine + NADP+ <=> L-Aspartate 4-semialdehyde + NADPH + H+ (R01775, EC 1.1.1.3). Catalysed by bifunctional aspartokinase / homoserine dehydrogenase 1: thrA.
Step 4: L-Homoserine => O-Phospho-L-homoserine. ATP + L-Homoserine <=> ADP + O-Phospho-L-homoserine (R01771, EC 2.7.1.39). Catalysed by homoserine kinase: thrB (QR722_15225).
Step 5: O-Phospho-L-homoserine => L-Threonine. O-Phospho-L-homoserine + H2O <=> L-Threonine + Orthophosphate (R01466, EC 4.2.3.1). Catalysed by threonine synthase: thrC (QR722_15220).

Serine biosynthesis, glycerate-3P => serine (module M00020, complete in this genome):
Step 1: 3-Phospho-D-glycerate <=> 3-Phosphonooxypyruvate. 3-Phospho-D-glycerate + NAD+ <=> 3-Phosphonooxypyruvate + NADH + H+ (R01513, EC 1.1.1.95). Catalysed by D-3-phosphoglycerate dehydrogenase / 2-oxoglutarate reductase: serA (QR722_04075).
Step 2: 3-Phosphonooxypyruvate <=> O-Phospho-L-serine. O-Phospho-L-serine + 2-Oxoglutarate <=> 3-Phosphonooxypyruvate + L-Glutamate (R04173, EC 2.6.1.52). Catalysed by phosphoserine aminotransferase: serC (QR722_09060).
Step 3: O-Phospho-L-serine => L-Serine. O-Phospho-L-serine + H2O <=> L-Serine + Orthophosphate (R00582, EC 3.1.3.3). Catalysed by phosphoserine phosphatase: serB (QR722_05515).

Glycine cleavage system (module M00621, complete in this genome):
Step 1: Glycine + Lipoylprotein <=> [Protein]-S8-aminomethyldihydrolipoyllysine + CO2 (R03425, EC 1.4.4.2). Catalysed by glycine cleavage system P protein (glycine dehydrogenase): gcvP (QR722_04175).
Step 2: [Protein]-S8-aminomethyldihydrolipoyllysine + Tetrahydrofolate <=> Dihydrolipoylprotein + 5,10-Methylenetetrahydrofolate + Ammonia (R04125, EC 2.1.2.10). Catalysed by glycine cleavage system T protein (aminomethyltransferase): gcvT (QR722_04165).
Step 3: Dihydrolipoylprotein => Lipoylprotein. Dihydrolipoylprotein + NAD+ <=> Lipoylprotein + NADH + H+ (R03815, EC 1.8.1.4). Catalysed by dihydrolipoyl dehydrogenase: lpdA (QR722_04020), QR722_04935.
Step 4: From the substrate of step 2: Glycine + Tetrahydrofolate => Ammonia + 5,10-Methylenetetrahydrofolate. Glycine + Tetrahydrofolate + NAD+ <=> 5,10-Methylenetetrahydrofolate + Ammonia + CO2 + NADH + H+ (R01221, EC 1.4.1.27). Catalysed by glycine cleavage system P protein (glycine dehydrogenase): gcvP; dihydrolipoyl dehydrogenase: lpdA, QR722_04935; glycine cleavage system T protein (aminomethyltransferase): gcvT; glycine cleavage system H protein: gcvH (QR722_04170).

Further reactions:
- Glycine <=> L-Serine. 5,10-Methylenetetrahydrofolate + Glycine + H2O <=> Tetrahydrofolate + L-Serine (R00945, EC 2.1.2.1). Catalysed by glycine hydroxymethyltransferase: glyA (QR722_13905).
- L-Serine => Pyruvate. L-Serine <=> Pyruvate + Ammonia (R00220, EC 4.3.1.17, 4.3.1.19). Catalysed by L-serine dehydratase: QR722_08300; threonine dehydratase: QR722_16855, ilvA (QR722_18815).
- Glycine <=> L-2-Amino-3-oxobutanoic acid. Acetyl-CoA + Glycine <=> CoA + L-2-Amino-3-oxobutanoic acid (R00371, EC 2.3.1.29). Catalysed by glycine C-acetyltransferase: QR722_00345.
- Glycine <=> Glyoxylate. Glycine + 2-Oxoglutarate <=> Glyoxylate + L-Glutamate (R00372, EC 2.6.1.44). Catalysed by alanine-glyoxylate transaminase / serine-glyoxylate transaminase / serine-pyruvate transaminase: QR722_09815.
- L-Threonine => 2-Oxobutanoate. L-Threonine <=> 2-Oxobutanoate + Ammonia (R00996, EC 4.3.1.19). Catalysed by threonine dehydratase: QR722_16855, ilvA.
- L-Threonine => L-2-Amino-3-oxobutanoic acid. L-Threonine + NAD+ <=> L-2-Amino-3-oxobutanoic acid + NADH + H+ (R01465, EC 1.1.1.103). Catalysed by threonine 3-dehydrogenase: tdh (QR722_00350).
- L-Serine <=> Hydroxypyruvate. L-Serine + Pyruvate <=> Hydroxypyruvate + L-Alanine (R00585, EC 2.6.1.51). Catalysed by alanine-glyoxylate transaminase / serine-glyoxylate transaminase / serine-pyruvate transaminase: QR722_09815.
- L-Serine <=> Glycine. L-Serine + Glyoxylate <=> Hydroxypyruvate + Glycine (R00588, EC 2.6.1.45). Catalysed by alanine-glyoxylate transaminase / serine-glyoxylate transaminase / serine-pyruvate transaminase: QR722_09815.
- L-Serine <=> D-Serine (R00589, EC 5.1.1.10). Catalysed by amino-acid racemase: QR722_11595.
- L-Serine => Phosphatidylserine. CDP-diacylglycerol + L-Serine <=> CMP + Phosphatidylserine (R01800, EC 2.7.8.8). Catalysed by CDP-diacylglycerol---serine O-phosphatidyltransferase: pssA (QR722_13780).
- L-Serine => L-Tryptophan. L-Serine + Indoleglycerol phosphate <=> L-Tryptophan + D-Glyceraldehyde 3-phosphate + H2O (R02722, EC 4.2.1.20). Catalysed by tryptophan synthase alpha chain: trpA (QR722_07390); tryptophan synthase beta chain: trpB (QR722_07395).
- D-Glycerate <=> Hydroxypyruvate. D-Glycerate + NAD+ <=> Hydroxypyruvate + NADH + H+ (R01388, EC 1.1.1.81). Catalysed by glyoxylate/hydroxypyruvate reductase: QR722_08325.
- D-Glycerate <=> Hydroxypyruvate. D-Glycerate + NADP+ <=> Hydroxypyruvate + NADPH + H+ (R01392, EC 1.1.1.79, 1.1.1.81). Catalysed by glyoxylate/hydroxypyruvate reductase: QR722_08325.
- D-Glycerate => 3-Phospho-D-glycerate. ATP + D-Glycerate <=> ADP + 3-Phospho-D-glycerate (R01514, EC 2.7.1.31). Catalysed by D-glycerate 3-kinase: QR722_08880.
- 2-Phospho-D-glycerate <=> 3-Phospho-D-glycerate (R01518, EC 5.4.2.11, 5.4.2.12). Catalysed by 2,3-bisphosphoglycerate-independent phosphoglycerate mutase: gpmM (QR722_03070); 2,3-bisphosphoglycerate-dependent phosphoglycerate mutase: QR722_02730.

Modules complete in this genome:
- Serine biosynthesis, glycerate-3P => serine (M00020)
- Threonine biosynthesis, aspartate => homoserine => threonine (M00018)
- Glycine cleavage system (M00621)
